Mismatch repair - Aestuariibaculum sp. YM273
KEGG pathway aest03430
Organism: Aestuariibaculum sp. YM273 (Prokaryotes > Bacteria > Bacteroidota > Aestuariibaculum)
Derived from the reference map by orthology, which does not show that the pathway is active here.
Class: Genetic Information Processing > Replication and repair

DNA mismatch repair (MMR) is a highly conserved biological pathway that plays a key role in maintaining genomic stability. MMR corrects DNA mismatches generated during DNA replication, thereby preventing mutations from becoming permanent in dividing cells. MMR also suppresses homologous recombination and was recently shown to play a role in DNA damage signaling. Defects in MMR are associated with genome-wide instability, predisposition to certain types of cancer including HNPCC, resistance to certain chemotherapeutic agents, and abnormalities in meiosis and sterility in mammalian systems. The Escherichia coli MMR pathway has been extensively studied and is well characterized. In E. coli, the mismatch-activated MutS-MutL-ATP complex licenses MutH to incise the nearest unmethylated GATC sequence. UvrD and an exonuclease generate a gap. This gap is filled by pol III and DNA ligase. The GATC sites are then methylated by Dam. Several human MMR proteins have been identified based on their homology to E. coli MMR proteins. These include human homologs of MutS and MutL. Although E. coli MutS and MutL proteins are homodimers, human MutS and MutL homologs are heterodimers. The role of hemimethylated dGATC sites as a signal for strand discrimination is not conserved from E. coli to human. Human MMR is presumed to be nick-directed in vivo, and is thought to discriminate daughter and template strands using a strand-specific nick.

## Genes
* mutS (RBH94_07595): DNA mismatch repair protein MutS [K03555]
* RBH94_11440: DNA mismatch repair protein MutS [K07456]
* mutL (RBH94_10065): DNA mismatch repair endonuclease MutL [K03572]
* RBH94_11490: 3'-5' exonuclease [K03657; EC 5.6.2.4]
* recJ (RBH94_06220): single-stranded-DNA-specific exonuclease RecJ [K07462; EC 3.1.-.-]
* ssb (RBH94_04495): single-stranded DNA-binding protein [K03111]
* ssb (RBH94_06835): single-stranded DNA-binding protein [K03111]
* dnaE (RBH94_04075): DNA polymerase III subunit alpha [K02337; EC 2.7.7.7]
* dnaE (RBH94_07625): DNA polymerase III subunit alpha [K02337; EC 2.7.7.7]
* dnaN (RBH94_14865): DNA polymerase III subunit beta [K02338; EC 2.7.7.7]
* dnaX (RBH94_13230): DNA polymerase III subunit gamma/tau [K02343; EC 2.7.7.7]
* holA (RBH94_11520): DNA polymerase III subunit delta [K02340; EC 2.7.7.7]
* holB (RBH94_05670): DNA polymerase III subunit delta' [K02341; EC 2.7.7.7]
* RBH94_01560: 3'-5' exonuclease [K02342; EC 2.7.7.7]
* RBH94_14805: 3'-5' exonuclease [K02342; EC 2.7.7.7]
* RBH94_15585: exonuclease domain-containing protein [K02342; EC 2.7.7.7]
* ligA (RBH94_16030): NAD-dependent DNA ligase LigA [K01972; EC 6.5.1.2]
